Pathway: Ribosome - Xanthomonas citri subsp. citri 306
KEGG pathway xct03010
Organism: Xanthomonas citri subsp. citri 306 (Prokaryotes > Bacteria > other Gammaproteobacteria > Xanthomonas)
The steps and any description are KEGG's general ones. This genome's genes are matched to them by orthology.
Class: Genetic Information Processing > Translation

## Genes
* J151_04075: 16S ribosomal RNA [K01977]
* J151_04473: 16S ribosomal RNA [K01977]
* J151_04071: 23S ribosomal RNA [K01980]
* J151_04469: 23S ribosomal RNA [K01980]
* J151_04070: 5S ribosomal RNA [K01985]
* J151_04468: 5S ribosomal RNA [K01985]
* J151_02470: SSU ribosomal protein S1P [K02945]
* J151_01568: SSU ribosomal protein S2P [K02967]
* J151_01105: SSU ribosomal protein S3P [K02982]
* J151_01122: SSU ribosomal protein S4P [K02986]
* J151_01116: SSU ribosomal protein S5P [K02988]
* J151_01774: SSU ribosomal protein S6P [K02990]
* J151_01095: SSU ribosomal protein S7P [K02992]
* J151_01113: SSU ribosomal protein S8P [K02994]
* J151_00611: SSU ribosomal protein S9P [K02996]
* J151_01098: SSU ribosomal protein S10P [K02946]
* J151_01121: SSU ribosomal protein S11P [K02948]
* J151_01094: SSU ribosomal protein S12P [K02950]
* J151_01120: SSU ribosomal protein S13P [K02952]
* J151_01112: SSU ribosomal protein S14P [K02954]
* J151_02864: SSU ribosomal protein S15P [K02956]
* J151_01434: SSU ribosomal protein S16P [K02959]
* J151_01108: SSU ribosomal protein S17P [K02961]
* J151_01775: SSU ribosomal protein S18P [K02963]
* J151_01103: SSU ribosomal protein S19P [K02965]
* J151_01393: SSU ribosomal protein S20P [K02968]
* J151_04051: SSU ribosomal protein S21P [K02970]
* J151_03009: SSU ribosomal protein S31P [K19033]
* J151_01088: LSU ribosomal protein L1P [K02863]
* J151_01102: LSU ribosomal protein L2P [K02886]
* J151_01099: LSU ribosomal protein L3P [K02906]
* J151_01100: LSU ribosomal protein L4P [K02926]
* J151_01111: LSU ribosomal protein L5P [K02931]
* J151_01114: LSU ribosomal protein L6P [K02933]
* J151_01776: LSU ribosomal protein L9P [K02939]
* J151_01089: LSU ribosomal protein L10P [K02864]
* J151_01087: LSU ribosomal protein L11P [K02867]
* J151_01090: LSU ribosomal protein L12P [K02935]
* J151_00610: LSU ribosomal protein L13P [K02871]
* J151_01109: LSU ribosomal protein L14P [K02874]
* J151_01118: LSU ribosomal protein L15P [K02876]
* J151_01106: LSU ribosomal protein L16P [K02878]
* J151_01124: LSU ribosomal protein L17P [K02879]
* J151_01115: LSU ribosomal protein L18P [K02881]
* J151_01437: LSU ribosomal protein L19P [K02884]
* J151_02772: LSU ribosomal protein L20P [K02887]
* J151_01390: LSU ribosomal protein L21P [K02888]
* J151_01104: LSU ribosomal protein L22P [K02890]
* J151_01101: LSU ribosomal protein L23P [K02892]
* J151_01110: LSU ribosomal protein L24P [K02895]
* J151_01077: LSU ribosomal protein L25P [K02897]
* J151_01391: LSU ribosomal protein L27P [K02899]
* J151_04337: LSU ribosomal protein L28P [K02902]
* J151_01107: LSU ribosomal protein L29P [K02904]
* J151_01117: LSU ribosomal protein L30P [K02907]
* J151_03574: LSU ribosomal protein L31P [K02909]
* J151_01257: LSU ribosomal protein L32P [K02911]
* J151_04336: LSU ribosomal protein L33P [K02913]
* J151_04558: LSU ribosomal protein L34P [K02914]
* J151_02773: LSU ribosomal protein L35P [K02916]
* J151_02472: LSU ribosomal protein L36P [K02919]
